# Histidine metabolism - Brevundimonas diminuta
KEGG pathway bdm00340
Organism: Brevundimonas diminuta (Prokaryotes > Bacteria > Alphaproteobacteria > Brevundimonas)
The steps and any description are KEGG's general ones. This genome's genes are matched to them by orthology.
Class: Metabolism > Amino acid metabolism

Histidine biosynthesis, PRPP => histidine (module M00026, complete in this genome)
1) 5-Phospho-alpha-D-ribose 1-diphosphate <=> 1-(5-Phospho-D-ribosyl)-ATP. 1-(5-Phospho-D-ribosyl)-ATP + Diphosphate <=> ATP + 5-Phospho-alpha-D-ribose 1-diphosphate (R01071, EC 2.4.2.17). Catalysed by ATP phosphoribosyltransferase: EQG53_00715.
2) 1-(5-Phospho-D-ribosyl)-ATP => Phosphoribosyl-AMP. 1-(5-Phospho-D-ribosyl)-ATP + H2O <=> Phosphoribosyl-AMP + Diphosphate (R04035, EC 3.6.1.31). Catalysed by phosphoribosyl-AMP cyclohydrolase / phosphoribosyl-ATP pyrophosphohydrolase: EQG53_00745.
3) Phosphoribosyl-AMP => 5-(5-Phospho-D-ribosylaminoformimino)-1-(5-phosphoribosyl)-imidazole-4-carboxamide. Phosphoribosyl-AMP + H2O <=> 5-(5-Phospho-D-ribosylaminoformimino)-1-(5-phosphoribosyl)-imidazole-4-carboxamide (R04037, EC 3.5.4.19). Catalysed by phosphoribosyl-AMP cyclohydrolase / phosphoribosyl-ATP pyrophosphohydrolase: EQG53_00745.
4) 5-(5-Phospho-D-ribosylaminoformimino)-1-(5-phosphoribosyl)-imidazole-4-carboxamide <=> N-(5'-Phospho-D-1'-ribulosylformimino)-5-amino-1-(5''-phospho-D-ribosyl)-4-imidazolecarboxamide (R04640, EC 5.3.1.16). Catalysed by phosphoribosylformimino-5-aminoimidazole carboxamide ribotide isomerase: hisA (EQG53_00735).
5) N-(5'-Phospho-D-1'-ribulosylformimino)-5-amino-1-(5''-phospho-D-ribosyl)-4-imidazolecarboxamide => D-erythro-1-(Imidazol-4-yl)glycerol 3-phosphate. N-(5'-Phospho-D-1'-ribulosylformimino)-5-amino-1-(5''-phospho-D-ribosyl)-4-imidazolecarboxamide + L-Glutamine <=> D-erythro-1-(Imidazol-4-yl)glycerol 3-phosphate + 1-(5'-Phosphoribosyl)-5-amino-4-imidazolecarboxamide + L-Glutamate (R04558, EC 4.3.2.10). Catalysed by imidazole glycerol-phosphate synthase subunit HisF: hisF (EQG53_00740); imidazole glycerol-phosphate synthase subunit HisH: hisH (EQG53_00730).
6) D-erythro-1-(Imidazol-4-yl)glycerol 3-phosphate => 3-(Imidazol-4-yl)-2-oxopropyl phosphate. D-erythro-1-(Imidazol-4-yl)glycerol 3-phosphate <=> 3-(Imidazol-4-yl)-2-oxopropyl phosphate + H2O (R03457, EC 4.2.1.19). Catalysed by imidazoleglycerol-phosphate dehydratase / histidinol-phosphatase: hisB (EQG53_00725).
7) 3-(Imidazol-4-yl)-2-oxopropyl phosphate <=> L-Histidinol phosphate. L-Histidinol phosphate + 2-Oxoglutarate <=> 3-(Imidazol-4-yl)-2-oxopropyl phosphate + L-Glutamate (R03243, EC 2.6.1.9). Catalysed by histidinol-phosphate aminotransferase: EQG53_01645.
8) L-Histidinol phosphate => L-Histidinol. L-Histidinol phosphate + H2O <=> L-Histidinol + Orthophosphate (R03013, EC 3.1.3.15). Catalysed by imidazoleglycerol-phosphate dehydratase / histidinol-phosphatase: hisB.
9) L-Histidinol => L-Histidinal. L-Histidinol + NAD+ <=> L-Histidinal + NADH + H+ (R03012, EC 1.1.1.23). Catalysed by histidinol dehydrogenase: hisD (EQG53_00720).
10) L-Histidinal => L-Histidine. L-Histidinal + H2O + NAD+ <=> L-Histidine + NADH + H+ (R01163, EC 1.1.1.23). Catalysed by histidinol dehydrogenase: hisD.

Histidine degradation, histidine => N-formiminoglutamate => glutamate (module M00045, complete in this genome)
1) L-Histidine => Urocanate. L-Histidine <=> Urocanate + Ammonia (R01168, EC 4.3.1.3). Catalysed by histidine ammonia-lyase: hutH (EQG53_10820).
2) Urocanate => 4-Imidazolone-5-propanoate. 4-Imidazolone-5-propanoate <=> Urocanate + H2O (R02914, EC 4.2.1.49). Catalysed by urocanate hydratase: EQG53_10825.
3) 4-Imidazolone-5-propanoate => N-Formimino-L-glutamate. 4-Imidazolone-5-propanoate + H2O <=> N-Formimino-L-glutamate (R02288, EC 3.5.2.7). Catalysed by imidazolonepropionase: EQG53_10840.
4) N-Formimino-L-glutamate => N-Formyl-L-glutamate. Reaction R02286. No gene is listed for this step.
5) N-Formyl-L-glutamate => L-Glutamate. Reaction R00525. No gene is listed for this step.
* Alternative to steps 4-5: N-Formimino-L-glutamate => L-Glutamate. N-Formimino-L-glutamate + H2O <=> L-Glutamate + Formamide (R02285, EC 3.5.3.8). Catalysed by formiminoglutamase: EQG53_10835.

Further reactions
* Imidazole-4-acetaldehyde => Imidazole-4-acetate. Imidazole-4-acetaldehyde + NAD+ + H2O <=> Imidazole-4-acetate + NADH + H+ (R04065, EC 1.2.1.3). Catalysed by aldehyde dehydrogenase (NAD+): EQG53_15510, EQG53_01340.

Modules complete in this genome
* Histidine biosynthesis, PRPP => histidine (M00026)
* Histidine degradation, histidine => N-formiminoglutamate => glutamate (M00045)
